Organism: Saccharomyces cerevisiae x Saccharomyces kudriavzevii VIN7. Proteins placed by automatic annotation (unreviewed entries).

Member: 4-hydroxy-3-polyprenylbenzoate 5-hydroxylase (EC 1.14.15.45); 2-methoxy-6-polyprenylphenol 4-hydroxylase (EC 1.14.15.46). Genes: COQ6 (VIN7_2022, H0GGY5)
  4-hydroxy-3-(all-trans-hexaprenyl)benzoate + 2 reduced [2Fe-2S]-[ferredoxin] + O2 + 2 H(+) = 3,4-dihydroxy-5-(all-trans-hexaprenyl)benzoate + 2 oxidized [2Fe-2S]-[ferredoxin] + H2O [RHEA:20361]
  4-amino-3-(all-trans-hexaprenyl)benzoate + 2 reduced [2Fe-2S]-[ferredoxin] + O2 + 2 H(+) = 4-amino-5-hydroxy-3-(all-trans-hexaprenyl)benzoate + 2 oxidized [2Fe-2S]-[ferredoxin] + H2O [RHEA:58392]
  2-methoxy-6-(all-trans-hexaprenyl)phenol + 2 reduced [2Fe-2S]-[ferredoxin] + O2 + 2 H(+) = 2-methoxy-6-(all-trans-hexaprenyl)benzene-1,4-diol + 2 oxidized [2Fe-2S]-[ferredoxin] + H2O [RHEA:81279]
  4-amino-5-hydroxy-3-(all-trans-hexaprenyl)benzoate + 4 reduced [2Fe-2S]-[ferredoxin] + O2 + 5 H(+) = 3,4-dihydroxy-5-(all-trans-hexaprenyl)benzoate + 4 oxidized [2Fe-2S]-[ferredoxin] + NH4(+) + H2O [RHEA:58396]
Member: 4-hydroxybenzoate polyprenyltransferase (EC 2.5.1.39). Genes: COQ2 (VIN7_4273, H0GMV6), COQ2 (VIN7_9694, H0H0J4)
  an all-trans-polyprenyl diphosphate + 4-hydroxybenzoate = a 4-hydroxy-3-(all-trans-polyprenyl)benzoate + diphosphate [RHEA:44504]
Member: 2-methoxy-6-polyprenyl-1,4-benzoquinol methylase (EC 2.1.1.201). Genes: COQ5 (VIN7_3562, H0GLN5), COQ5 (VIN7_8971, H0GYW4)
  2-methoxy-6-(all-trans-hexaprenyl)benzene-1,4-diol + S-adenosyl-L-methionine = 5-methoxy-2-methyl-3-(all-trans-hexaprenyl)benzene-1,4-diol + S-adenosyl-L-homocysteine + H(+) [RHEA:44752]
Member: 4-hydroxy-3-methoxy-5-polyprenylbenzoate decarboxylase (EC 4.1.1.130). Genes: COQ4 (VIN7_0917, H0GDM0), COQ4 (VIN7_6301, H0GSX3)
  4-hydroxy-3-methoxy-5-(all-trans-hexaprenyl)benzoate + H(+) = 2-methoxy-6-(all-trans-hexaprenyl)phenol + CO2 [RHEA:44768]
Member: 3-demethoxyubiquinol 3-hydroxylase (EC 1.14.99.60). Genes: COQ7 (VIN7_4549, H0GNN9), COQ7 (VIN7_9968, H0H158)
  a 5-methoxy-2-methyl-3-(all-trans-polyprenyl)benzene-1,4-diol + AH2 + O2 = a 3-demethylubiquinol + A + H2O [RHEA:50908]
Member: polyprenyldihydroxybenzoate methyltransferase (EC 2.1.1.114); 3-demethylubiquinol 3-O-methyltransferase (EC 2.1.1.64). Genes: COQ3 (VIN7_9775, H0H0R5)
  a 3-demethylubiquinone + S-adenosyl-L-methionine = a ubiquinone + S-adenosyl-L-homocysteine [RHEA:81215]
  3,4-dihydroxy-5-(all-trans-hexaprenyl)benzoate + S-adenosyl-L-methionine = 4-hydroxy-3-methoxy-5-(all-trans-hexaprenyl)benzoate + S-adenosyl-L-homocysteine + H(+) [RHEA:14121]
  3-demethylubiquinol-6 + S-adenosyl-L-methionine = ubiquinol-6 + S-adenosyl-L-homocysteine + H(+) [RHEA:44400]
Member: 3-demethylubiquinol 3-O-methyltransferase (EC 2.1.1.64); polyprenyldihydroxybenzoate methyltransferase (EC 2.1.1.114). Genes: COQ3 (VIN7_4355, H0GN32)
  a 3-demethylubiquinone + S-adenosyl-L-methionine = a ubiquinone + S-adenosyl-L-homocysteine [RHEA:81215]
  3-demethylubiquinol-6 + S-adenosyl-L-methionine = ubiquinol-6 + S-adenosyl-L-homocysteine + H(+) [RHEA:44400]
  3,4-dihydroxy-5-(all-trans-hexaprenyl)benzoate + S-adenosyl-L-methionine = 4-hydroxy-3-methoxy-5-(all-trans-hexaprenyl)benzoate + S-adenosyl-L-homocysteine + H(+) [RHEA:14121]
Other members. Genes: VIN7_3329 (H0GKD3), VIN7_8726 (H0GYD0)

Pathway: ubiquinone biosynthesis (cofactor biosynthesis) in Saccharomyces cerevisiae x Saccharomyces kudriavzevii VIN7.
